One subsystem of EMBL GEMs Fibrobacter succinogenes subsp succinogenes S85, a genome-scale metabolic model of Fibrobacter succinogenes subsp succinogenes S85: 9 reactions and 9 genes.
The model file names no subsystems; reactions are grouped by the subsystem or pathway that their identifiers have in BiGG, VMH, KEGG or MetaCyc, so a group may be only a fragment of its pathway.

reaction | equation | compartment | EC | gene rule | PMID
Aspartate kinase | L-Aspartate + ATP <-> 4-Phospho-L-aspartate + ADP | cytosol | 2.7.2.4 | WP_014546073.1 | -
Aspartate-semialdehyde dehydrogenase | L-Aspartate 4-semialdehyde + Nicotinamide adenine dinucleotide phosphate + Phosphate <-> 4-Phospho-L-aspartate + H+ + Nicotinamide adenine dinucleotide phosphate - reduced | cytosol | 1.2.1.11 | WP_014545069.1 | -
L-allo-threonine dehydrogenase | L-Allo-threonine + Nicotinamide adenine dinucleotide phosphate <-> L-2-Amino-3-oxobutanoate + H+ + Nicotinamide adenine dinucleotide phosphate - reduced | cytosol | 1.1.1.381 | - | -
Diaminopimelate epimerase | LL-2,6-Diaminoheptanedioate <-> Meso-2,6-Diaminoheptanedioate | cytosol | 5.1.1.7 | WP_014546477.1 | -
Diaminopimelate decarboxylase | Meso-2,6-Diaminoheptanedioate + H+ -> CO2 + L-Lysine | cytosol | 4.1.1.20 | WP_014546223.1 | -
Homoserine dehydrogenase (NADPH) | L-Homoserine + Nicotinamide adenine dinucleotide phosphate <-> L-Aspartate 4-semialdehyde + H+ + Nicotinamide adenine dinucleotide phosphate - reduced | cytosol | 1.1.1.3 | WP_014546893.1 | -
Dihydrodipicolinate synthase | L-Aspartate 4-semialdehyde + Pyruvate -> 2,3-Dihydrodipicolinate + H+ + 2 H2O | cytosol | - | WP_012820202.1 | -
Dihydrodipicolinate reductase (NADPH) | 2,3-Dihydrodipicolinate + H+ + Nicotinamide adenine dinucleotide phosphate - reduced -> Nicotinamide adenine dinucleotide phosphate + 2,3,4,5-Tetrahydrodipicolinate | cytosol | 1.3.1.26 | WP_014545090.1 | -
Succinyldiaminopimelate transaminase | 2-Oxoglutarate + N-Succinyl-LL-2,6-diaminoheptanedioate <-> L-Glutamate + N-Succinyl-2-L-amino-6-oxoheptanedioate | cytosol | 2.6.1.17 | WP_014547038.1 or WP_015732229.1 | -

Genes: WP_014545069.1, WP_014546073.1, WP_014546223.1, WP_014546477.1, WP_014545090.1, WP_012820202.1, WP_014546893.1, WP_014547038.1, WP_015732229.1

Subsystem: Threonine and Lysine Metabolism